FMN biosynthesis in Roseimaritima multifibrata

Class: Cofactor biosynthesis. Proteins placed by automatic annotation (unreviewed entries).

Sub-pathway: FMN from riboflavin (ATP route)
Step 1 of 1: riboflavin kinase (EC 2.7.1.26); FAD synthase (EC 2.7.7.2). Genes: ribF (FF011L_46000, A0A517MLQ3)
  riboflavin + ATP = FMN + ADP + H(+) [RHEA:14357]
  FMN + ATP + H(+) = FAD + diphosphate [RHEA:17237]
